MapMan bin: DNA damage response > mismatch repair (MMR) > MSH2-x mismatch repair heterodimer components > component MSH3
Species: Prasinoderma coloniale
Database: MapMan bin assignment (PLAZA 5.0)
Identifier: 14.7.1.2
Parent bin: DNA damage response > mismatch repair (MMR) > MSH2-x mismatch repair heterodimer components

Genes assigned to this bin (1):
- PRCOL_00004183
